Isopentenyl diphosphate biosynthesis via DXP pathway in Ramlibacter tataouinensis

Class: Isoprenoid biosynthesis. Proteins placed by automatic annotation (unreviewed entries).

Sub-pathway: isopentenyl diphosphate from 1-deoxy-D-xylulose 5-phosphate
Step 1 of 6: 1-deoxy-D-xylulose-5-phosphate reductoisomerase (EC 1.1.1.267). Genes: dxr (UC35_00740, A0A127JNZ2)
  2-C-methyl-D-erythritol 4-phosphate + NADP(+) = 1-deoxy-D-xylulose 5-phosphate + NADPH + H(+) [RHEA:13717]
Step 2 of 6: 2-C-methyl-D-erythritol 4-phosphate cytidylyltransferase (EC 2.7.7.60). Genes: ispD (UC35_00900, A0A127JNV9)
  2-C-methyl-D-erythritol 4-phosphate + CTP + H(+) = 4-CDP-2-C-methyl-D-erythritol + diphosphate [RHEA:13429]
Step 3 of 6: 4-(cytidine 5'-diphospho)-2-C-methyl-D-erythritol kinase (EC 2.7.1.148). Genes: ipk (UC35_07520, A0A127JRY5)
  4-CDP-2-C-methyl-D-erythritol + ATP = 4-CDP-2-C-methyl-D-erythritol 2-phosphate + ADP + H(+) [RHEA:18437]
Step 4 of 6: 2-C-methyl-D-erythritol 2,4-cyclodiphosphate synthase (EC 4.6.1.12). Genes: ispF (UC35_00895, A0A127JNV8)
  4-CDP-2-C-methyl-D-erythritol 2-phosphate = 2-C-methyl-D-erythritol 2,4-cyclic diphosphate + CMP [RHEA:23864]
Step 5 of 6: (E)-4-hydroxy-3-methylbut-2-enyl-diphosphate synthase (flavodoxin) (EC 1.17.7.3). Genes: ispG (UC35_21280, A0A127K195)
  (2E)-4-hydroxy-3-methylbut-2-enyl diphosphate + oxidized [flavodoxin] + H2O + 2 H(+) = 2-C-methyl-D-erythritol 2,4-cyclic diphosphate + reduced [flavodoxin] [RHEA:43604]
Step 6 of 6: 4-hydroxy-3-methylbut-2-enyl diphosphate reductase (EC 1.17.7.4). Genes: ispH (UC35_17000, A0A127JWD0)
  dimethylallyl diphosphate + 2 oxidized [2Fe-2S]-[ferredoxin] + H2O = (2E)-4-hydroxy-3-methylbut-2-enyl diphosphate + 2 reduced [2Fe-2S]-[ferredoxin] + 2 H(+) [RHEA:24825]
  isopentenyl diphosphate + 2 oxidized [2Fe-2S]-[ferredoxin] + H2O = (2E)-4-hydroxy-3-methylbut-2-enyl diphosphate + 2 reduced [2Fe-2S]-[ferredoxin] + 2 H(+) [RHEA:24488]
